Oxidative phosphorylation in Coleophoma crateriformis

Class: Energy metabolism. Proteins placed by automatic annotation (unreviewed entries).

Other members. Genes: BP5796_04513 (A0A3D8S9J4)
